Biotin biosynthesis in Desulfosporosinus fructosivorans

Class: Cofactor biosynthesis. Proteins placed by automatic annotation (unreviewed entries).

Sub-pathway: 7,8-diaminononanoate from 8-amino-7-oxononanoate (SAM route)
Step 1 of 1: adenosylmethionine--8-amino-7-oxononanoate transaminase (EC 2.6.1.62). Genes: bioA (E4K67_16035, A0A4Z0R5S4)
  (8S)-8-amino-7-oxononanoate + S-adenosyl-L-methionine = S-adenosyl-4-methylsulfanyl-2-oxobutanoate + (7R,8S)-7,8-diammoniononanoate [RHEA:16861]

Sub-pathway: biotin from 7,8-diaminononanoate
Step 1 of 2: dethiobiotin synthase (EC 6.3.3.3). Genes: bioD (E4K67_16040, A0A4Z0R3I3)
  (7R,8S)-7,8-diammoniononanoate + CO2 + ATP = (4R,5S)-dethiobiotin + ADP + phosphate + 3 H(+) [RHEA:15805]
  (7R,8S)-8-amino-7-(carboxyamino)nonanoate + ATP = (4R,5S)-dethiobiotin + ADP + phosphate + H(+) [RHEA:63684]
Step 2 of 2: biotin synthase (EC 2.8.1.6). Genes: bioB (E4K67_16045, A0A4Z0R4G1)
  (4R,5S)-dethiobiotin + (sulfur carrier)-SH + 2 reduced [2Fe-2S]-[ferredoxin] + 2 S-adenosyl-L-methionine = (sulfur carrier)-H + biotin + 2 5'-deoxyadenosine + 2 L-methionine + 2 oxidized [2Fe-2S]-[ferredoxin] [RHEA:22060]

Not placed at a step:
Member: malonyl-[acyl-carrier protein] O-methyltransferase (EC 2.1.1.197). Genes: bioC (E4K67_16050, A0A4Z0R3I7)
  malonyl-[ACP] + S-adenosyl-L-methionine = malonyl-[ACP] methyl ester + S-adenosyl-L-homocysteine [RHEA:17105]
Member: 8-amino-7-oxononanoate synthase (EC 2.3.1.47). Genes: bioF (E4K67_16060, A0A4Z0R2P9)
  6-carboxyhexanoyl-[ACP] + L-alanine + H(+) = (8S)-8-amino-7-oxononanoate + holo-[ACP] + CO2 [RHEA:42288]
